AGORA2 Lachnospiraceae nov ERR2230144: Pyruvate metabolism
Organism: Lachnospiraceae nov ERR2230144
13 reactions and 18 genes.
Reactions are grouped by the subsystem they have in other AGORA2 strains.

1. acetate kinase (ACKr), EC 2.7.2.1
   Acetate + ATP <-> Acetyl phosphate + ADP  (cytoplasm)
   Genes: ERR2230144.contigs.RAST.CDS.997

2. phosphotransacetylase (PTAr), EC 2.3.1.8
   Acetyl-CoA + phosphate <-> Acetyl phosphate + CoA  (cytoplasm)
   Genes: ERR2230144.contigs.RAST.CDS.996

3. alcohol dehydrogenase (butanol) (ALCD4), EC 1.1.1.-
   butanol + NAD+ <-> Butanal + H+ + NADH  (cytoplasm)
   Genes: unknown gene and (ERR2230144.contigs.RAST.CDS.2287 or ERR2230144.contigs.RAST.CDS.3697)

4. L-Lactate dehydrogenase, irreversible (L_LACD)
   2 Ferricytochrome c + L-lactate -> 2 Ferrocytochrome C + 2 H+ + Pyruvate  (cytoplasm)
   Genes: ERR2230144.contigs.RAST.CDS.2550 or ERR2230144.contigs.RAST.CDS.1207 or ERR2230144.contigs.RAST.CDS.1103

5. pyruvate formate lyase (PFL), EC 2.3.1.54
   CoA + Pyruvate -> Acetyl-CoA + Formate  (cytoplasm)
   Genes: ERR2230144.contigs.RAST.CDS.2680 or ERR2230144.contigs.RAST.CDS.2506

6. Acetyl-CoA:carbon-dioxide ligase (ADP-forming) (ACCOACL), EC 6.4.1.2
   Acetyl-CoA + Carboxybiotin-carboxyl-carrier protein -> Holocarboxylase (biotin covalent bound to Lys residue of apoC) + Malonyl-CoA  (cytoplasm)
   Genes: (ERR2230144.contigs.RAST.CDS.3824 or ERR2230144.contigs.RAST.CDS.3085 or ERR2230144.contigs.RAST.CDS.1776) and (ERR2230144.contigs.RAST.CDS.3824 or ERR2230144.contigs.RAST.CDS.3085)

7. Pyruvate-flavodoxin oxidoreductase (EC 1.2.7.-) (POR4), EC 1.2.7.1
   Acetyl-CoA + CO2 + Reduced ferredoxin <-> CoA + Oxidized ferredoxin + H+ + Pyruvate  (cytoplasm)
   Genes: ERR2230144.contigs.RAST.CDS.2231

8. L-Lactate dehydrogenase (ubiquinone) (L_LACD2), EC 1.1.2.3
   L-lactate + Ubiquinone-8 -> Pyruvate + Ubiquinol-8  (cytoplasm)
   Genes: ERR2230144.contigs.RAST.CDS.1103 or ERR2230144.contigs.RAST.CDS.1207 or ERR2230144.contigs.RAST.CDS.2550

9. L-Lactate dehydrogenase (menaquinone) (L_LACD3), EC 1.1.2.3
   L-lactate + Menaquinone 8 -> Menaquinol 8 + Pyruvate  (cytoplasm)
   Genes: ERR2230144.contigs.RAST.CDS.2550 or ERR2230144.contigs.RAST.CDS.1103 or ERR2230144.contigs.RAST.CDS.1207

10. Malic Enzyme (NADP) (ME2), EC 1.1.1.40
   L-malate + NADP+ -> CO2 + NADPH + Pyruvate  (cytoplasm)
   Genes: ERR2230144.contigs.RAST.CDS.3464

11. Methylglyoxal Synthase (MGSA), EC 4.2.3.3
   Dihydroxyacetone phosphate -> methylglyoxal + phosphate  (cytoplasm)
   Genes: ERR2230144.contigs.RAST.CDS.3759 or ERR2230144.contigs.RAST.CDS.2794

12. Lactoylglutathione Lyase (LGTHL), EC 4.4.1.5
   Reduced glutathione + methylglyoxal -> (R)-S-lactoylglutathionate(1-)  (cytoplasm)
   Genes: ERR2230144.contigs.RAST.CDS.2590

13. Hydroxyacylglutathione Hydrolase (GLYOX), EC 3.1.2.6
   H2O + (R)-S-lactoylglutathionate(1-) -> Reduced glutathione + H+ + D-lactate  (cytoplasm)
   Genes: ERR2230144.contigs.RAST.CDS.280